Prostaglandin biosynthesis in Tetraodon nigroviridis

Class: Lipid metabolism. Proteins placed by automatic annotation (unreviewed entries).

Member: prostaglandin-E synthase (EC 5.3.99.3). Genes: ENSTNIG00000016726.1 (H3DH42)
  prostaglandin H2 = prostaglandin E2 [RHEA:12893]
  prostaglandin H2 = (12S)-hydroxy-(5Z,8E,10E)-heptadecatrienoate + malonaldehyde [RHEA:48644]
Member. Genes: ENSTNIG00000001299.1 (H3C1G5), PTGS1 (H3CLU7), ENSTNIG00000018124.1 (H3DL92)
  (9Z,12Z)-octadecadienoate + AH2 + O2 = (9R)-hydroxy-(10E,12Z)-octadecadienoate + A + H2O [RHEA:75447]
  (9Z,12Z)-octadecadienoate + AH2 + O2 = (9S)-hydroxy-(10E,12Z)-octadecadienoate + A + H2O [RHEA:75459]
  (9Z,12Z)-octadecadienoate + AH2 + O2 = (13S)-hydroxy-(9Z,11E)-octadecadienoate + A + H2O [RHEA:75451]
  (9Z,12Z)-octadecadienoate + AH2 + O2 = (13R)-hydroxy-(9Z,11E)-octadecadienoate + A + H2O [RHEA:75455]
Member. Genes: ENSTNIG00000015589.1 (H3DDR9)
  (9Z,12Z)-octadecadienoate + AH2 + O2 = (13S)-hydroxy-(9Z,11E)-octadecadienoate + A + H2O [RHEA:75451]
  (9Z,12Z)-octadecadienoate + AH2 + O2 = (13R)-hydroxy-(9Z,11E)-octadecadienoate + A + H2O [RHEA:75455]
  (9Z,12Z)-octadecadienoate + AH2 + O2 = (9S)-hydroxy-(10E,12Z)-octadecadienoate + A + H2O [RHEA:75459]
  (9Z,12Z)-octadecadienoate + AH2 + O2 = (9R)-hydroxy-(10E,12Z)-octadecadienoate + A + H2O [RHEA:75447]
